Organism: Brachypodium distachyon
Source: MapMan bin assignment (PLAZA 5.0)

Genes assigned to this bin (1):
- LOC100838808 (gem-associated protein 2)

MapMan bin: RNA processing > pre-mRNA splicing > spliceosome assembly and disassembly > assembly factor (GEMIN2)
Identifier: 16.2.7.2
Parent bin: RNA processing > pre-mRNA splicing > spliceosome assembly and disassembly
